Zpz_sc00237.1.g00090.1.sm.mkhc targets (part 9 of 15)
Zoysia pacifica, PlantRegMap

Genes with the motif in their promoter, continued:
Zpz_sc00158.1.g00010.1.sm.mk, Zpz_sc01086.1.g00170.1.am.mkhc, Zpz_sc00322.1.g00040.1.sm.mk, Zpz_sc00576.1.g00270.1.am.mkhc, Zpz_sc02171.1.g00080.1.sm.mk, Zpz_sc03908.1.g00030.1.sm.mkhc, Zpz_sc00676.1.g00200.1.am.mk, Zpz_sc04603.1.g00030.1.am.mk, Zpz_sc00399.1.g00090.1.am.mkhc, Zpz_sc00974.1.g00050.1.am.mk, Zpz_sc02458.1.g00080.1.am.mk, Zpz_sc00155.1.g00500.1.am.mk, Zpz_sc00338.1.g00080.1.am.mk, Zpz_sc06042.1.g00010.1.sm.mk, Zpz_sc02150.1.g00020.1.sm.mkhc, Zpz_sc01112.1.g00220.1.sm.mk, Zpz_sc01178.1.g00080.1.am.mk, Zpz_sc00148.1.g00550.1.sm.mkhc, Zpz_sc01226.1.g00070.1.sm.mk, Zpz_sc00169.1.g00050.1.am.mk, Zpz_sc02101.1.g00010.1.am.mk, Zpz_sc02106.1.g00100.1.sm.mkhc, Zpz_sc00060.1.g00480.1.sm.mkhc, Zpz_sc00047.1.g00350.1.sm.mkhc, Zpz_sc00857.1.g00230.1.am.mk,
Zpz_sc00029.1.g00350.1.am.mk, Zpz_sc04118.1.g00040.1.am.mk, Zpz_sc00002.1.g00760.1.am.mk, Zpz_sc00394.1.g00150.1.sm.mkhc, Zpz_sc01778.1.g00100.1.sm.mk, Zpz_sc00007.1.g01180.1.am.mk, Zpz_sc05531.1.g00020.1.am.mk, Zpz_sc00181.1.g00450.1.sm.mk, Zpz_sc02676.1.g00070.1.sm.mk, Zpz_sc03384.1.g00010.1.am.mk, Zpz_sc02772.1.g00050.1.am.mkhc, Zpz_sc00671.1.g00070.1.sm.mk, Zpz_sc01318.1.g00120.1.sm.mk, Zpz_sc02943.1.g00040.1.sm.mk, Zpz_sc00095.1.g00640.1.sm.mkhc, Zpz_sc04402.1.g00020.1.am.mk, Zpz_sc00714.1.g00010.1.am.mkhc, Zpz_sc00309.1.g00380.1.sm.mkhc, Zpz_sc00565.1.g00290.1.sm.mk, Zpz_sc02330.1.g00060.1.sm.mkhc, Zpz_sc00475.1.g00210.1.sm.mk, Zpz_sc00040.1.g00640.1.sm.mkhc, Zpz_sc03957.1.g00020.1.am.mk, Zpz_sc00423.1.g00350.1.am.mk, Zpz_sc02607.1.g00110.1.sm.mk,
Zpz_sc00142.1.g00350.1.am.mk, Zpz_sc01635.1.g00030.1.sm.mk, Zpz_sc01369.1.g00110.1.sm.mk, Zpz_sc00165.1.g00380.1.sm.mkhc, Zpz_sc02985.1.g00030.1.es.mkhc, Zpz_sc04970.1.g00030.1.sm.mk, Zpz_sc00654.1.g00200.1.am.mk, Zpz_sc00004.1.g00690.1.sm.mk, Zpz_sc03668.1.g00080.1.am.mk, Zpz_sc05088.1.g00020.1.am.mk, Zpz_sc00058.1.g00150.1.am.mk, Zpz_sc03676.1.g00060.1.sm.mk, Zpz_sc01072.1.g00120.1.sm.mkhc, Zpz_sc07076.1.g00010.1.sm.mk, Zpz_sc02298.1.g00090.1.sm.mk, Zpz_sc00954.1.g00220.1.sm.mkhc, Zpz_sc02204.1.g00110.1.sm.mkhc, Zpz_sc02964.1.g00030.1.sm.mkhc, Zpz_sc01680.1.g00170.1.sm.mk, Zpz_sc00313.1.g00150.1.sm.mk, Zpz_sc01740.1.g00110.1.sm.mk, Zpz_sc00911.1.g00020.1.sm.mkhc, Zpz_sc04737.1.g00010.1.sm.mk, Zpz_sc00645.1.g00260.1.sm.mk, Zpz_sc01885.1.g00090.1.am.mk,
Zpz_sc05528.1.g00020.1.am.mk, Zpz_sc00940.1.g00120.1.sm.mkhc, Zpz_sc03085.1.g00100.1.am.mk, Zpz_sc01402.1.g00030.1.am.mk, Zpz_sc01103.1.g00180.1.am.mkhc, Zpz_sc02709.1.g00030.1.sm.mkhc, Zpz_sc03106.1.g00010.1.am.mk, Zpz_sc00523.1.g00240.1.am.mkhc, Zpz_sc02037.1.g00090.1.sm.mk, Zpz_sc01403.1.g00110.1.sm.mk, Zpz_sc00309.1.g00170.1.sm.mkhc, Zpz_sc01826.1.g00050.1.sm.mkhc, Zpz_sc02007.1.g00100.1.am.mk, Zpz_sc02980.1.g00010.1.sm.mkhc, Zpz_sc01722.1.g00040.1.sm.mkhc, Zpz_sc00020.1.g00960.1.sm.mk, Zpz_sc01552.1.g00160.1.sm.mkhc, Zpz_sc00475.1.g00170.1.sm.mk, Zpz_sc03089.1.g00030.1.am.mk, Zpz_sc01212.1.g00030.1.sm.mk, Zpz_sc00702.1.g00070.1.sm.mkhc, Zpz_sc00800.1.g00080.1.am.mk, Zpz_sc00522.1.g00090.1.sm.mkhc, Zpz_sc00969.1.g00090.1.am.mk, Zpz_sc00778.1.g00080.1.sm.mkhc,
Zpz_sc00839.1.g00050.1.am.mkhc, Zpz_sc00321.1.g00170.1.am.mk, Zpz_sc00189.1.g00120.1.am.mk, Zpz_sc01502.1.g00160.1.am.mk, Zpz_sc03591.1.g00050.1.am.mk, Zpz_sc00001.1.g01570.1.am.mk, Zpz_sc04446.1.g00030.1.am.mk, Zpz_sc00897.1.g00050.1.sm.mkhc, Zpz_sc00123.1.g00200.1.sm.mk, Zpz_sc02615.1.g00020.1.am.mk, Zpz_sc01095.1.g00160.1.am.mk, Zpz_sc01809.1.g00010.1.sm.mkhc, Zpz_sc02588.1.g00040.1.sm.mk, Zpz_sc00721.1.g00170.1.am.mk, Zpz_sc03894.1.g00030.1.am.mk, Zpz_sc01927.1.g00010.1.am.mk, Zpz_sc00646.1.g00150.1.sm.mkhc, Zpz_sc01260.1.g00100.1.am.mkhc, Zpz_sc02375.1.g00030.1.sm.mkhc, Zpz_sc01627.1.g00170.1.am.mk, Zpz_sc00071.1.g00160.1.sm.mk, Zpz_sc02118.1.g00020.1.am.mkhc, Zpz_sc02473.1.g00050.1.am.mk, Zpz_sc00234.1.g00510.1.es.mkhc, Zpz_sc00171.1.g00340.1.am.mkhc,
Zpz_sc00242.1.g00330.1.sm.mkhc, Zpz_sc02409.1.g00040.1.sm.mk, Zpz_sc00289.1.g00360.1.es.mkhc, Zpz_sc00563.1.g00110.1.am.mk, Zpz_sc00020.1.g01170.1.am.mk, Zpz_sc00132.1.g00130.1.sm.mk, Zpz_sc00257.1.g00350.1.sm.mkhc, Zpz_sc00115.1.g00070.1.sm.mk, Zpz_sc00095.1.g00270.1.am.mkhc, Zpz_sc04336.1.g00010.1.am.mk, Zpz_sc00007.1.g01740.1.am.mk, Zpz_sc00206.1.g00450.1.am.mk, Zpz_sc00194.1.g00110.1.am.mk, Zpz_sc00137.1.g00120.1.sm.mk, Zpz_sc00950.1.g00120.1.am.mk, Zpz_sc04499.1.g00010.1.am.mk, Zpz_sc04260.1.g00010.1.sm.mk, Zpz_sc00117.1.g00190.1.am.mk, Zpz_sc00253.1.g00320.1.sm.mkhc, Zpz_sc00146.1.g00410.1.sm.mkhc, Zpz_sc01820.1.g00070.1.sm.mk, Zpz_sc00619.1.g00130.1.am.mk, Zpz_sc00298.1.g00300.1.sm.mkhc, Zpz_sc00015.1.g00120.1.am.mk, Zpz_sc04586.1.g00030.1.am.mkhc,
Zpz_sc00180.1.g00100.1.am.mk, Zpz_sc02165.1.g00020.1.sm.mk, Zpz_sc00013.1.g00280.1.sm.mkhc, Zpz_sc00935.1.g00010.1.am.mk, Zpz_sc01752.1.g00010.1.sm.mk, Zpz_sc00466.1.g00260.1.sm.mkhc, Zpz_sc00866.1.g00160.1.am.mk, Zpz_sc00337.1.g00220.1.sm.mkhc, Zpz_sc00495.1.g00440.1.sm.mkhc, Zpz_sc02851.1.g00070.1.am.mk, Zpz_sc01899.1.g00010.1.am.mk, Zpz_sc00764.1.g00230.1.sm.mk, Zpz_sc05570.1.g00020.1.am.mkhc, Zpz_sc00605.1.g00100.1.am.mkhc, Zpz_sc00735.1.g00240.1.am.mk, Zpz_sc00891.1.g00180.1.sm.mk, Zpz_sc00077.1.g00170.1.sm.mk, Zpz_sc02873.1.g00050.1.sm.mkhc, Zpz_sc00621.1.g00040.1.sm.mkhc, Zpz_sc00410.1.g00030.1.sm.mk, Zpz_sc00238.1.g00380.1.sm.mkhc, Zpz_sc00069.1.g00670.1.am.mkhc, Zpz_sc00434.1.g00270.1.am.mk, Zpz_sc00565.1.g00250.1.sm.mkhc, Zpz_sc00954.1.g00030.1.am.mk,
Zpz_sc00948.1.g00050.1.sm.mkhc, Zpz_sc00553.1.g00210.1.am.mk, Zpz_sc00251.1.g00330.1.sm.mkhc, Zpz_sc00835.1.g00140.1.am.mk, Zpz_sc00291.1.g00190.1.am.mk, Zpz_sc00547.1.g00020.1.am.mk, Zpz_sc01416.1.g00020.1.am.mk, Zpz_sc00981.1.g00180.1.sm.mk, Zpz_sc02030.1.g00020.1.am.mk, Zpz_sc00063.1.g00210.1.am.mk, Zpz_sc00027.1.g00360.1.am.mk, Zpz_sc00770.1.g00060.1.am.mk, Zpz_sc00259.1.g00240.1.sm.mk, Zpz_sc01558.1.g00060.1.sm.mkhc, Zpz_sc00899.1.g00140.1.sm.mkhc, Zpz_sc00285.1.g00010.1.am.mk, Zpz_sc02101.1.g00030.1.am.mk, Zpz_sc00012.1.g00440.1.am.mkhc, Zpz_sc01278.1.g00170.1.sm.mk, Zpz_sc01605.1.g00030.1.sm.mk, Zpz_sc00002.1.g00740.1.am.mk, Zpz_sc00365.1.g00330.1.am.mk, Zpz_sc00042.1.g00290.1.sm.mk, Zpz_sc00027.1.g00250.1.sm.mk, Zpz_sc01254.1.g00160.1.am.mk,
Zpz_sc01386.1.g00050.1.am.mk, Zpz_sc02012.1.g00170.1.sm.mkhc, Zpz_sc01373.1.g00090.1.sm.mkhc, Zpz_sc01511.1.g00100.1.sm.mkhc, Zpz_sc00016.1.g01160.1.sm.mkhc, Zpz_sc02235.1.g00110.1.am.mk, Zpz_sc00186.1.g00220.1.am.mk, Zpz_sc00078.1.g00070.1.am.mk, Zpz_sc08713.1.g00020.1.sm.mk, Zpz_sc00164.1.g00260.1.sm.mkhc, Zpz_sc00100.1.g00050.1.sm.mkhc, Zpz_sc00626.1.g00150.1.am.mk, Zpz_sc02307.1.g00180.1.sm.mk, Zpz_sc03896.1.g00040.1.sm.mkhc, Zpz_sc00033.1.g00630.1.sm.mkhc, Zpz_sc01032.1.g00100.1.sm.mk, Zpz_sc01702.1.g00060.1.am.mk, Zpz_sc01354.1.g00060.1.sm.mkhc, Zpz_sc00437.1.g00240.1.am.mk, Zpz_sc01352.1.g00240.1.am.mk, Zpz_sc00282.1.g00210.1.am.mk, Zpz_sc00157.1.g00550.1.am.mk, Zpz_sc00020.1.g01030.1.am.mk, Zpz_sc00125.1.g00370.1.sm.mk, Zpz_sc02239.1.g00050.1.am.mk,
Zpz_sc01292.1.g00130.1.sm.mk, Zpz_sc04503.1.g00010.1.am.mk, Zpz_sc00179.1.g00080.1.sm.mkhc, Zpz_sc01333.1.g00060.1.am.mkhc, Zpz_sc00321.1.g00240.1.sm.mk, Zpz_sc00874.1.g00070.1.am.mk, Zpz_sc00326.1.g00010.1.am.mk, Zpz_sc00782.1.g00210.1.sm.mkhc, Zpz_sc02371.1.g00120.1.sm.mkhc, Zpz_sc01150.1.g00110.1.sm.mkhc, Zpz_sc02899.1.g00050.1.sm.mk, Zpz_sc00013.1.g00570.1.am.mk, Zpz_sc00176.1.g00060.1.sm.mk, Zpz_sc00867.1.g00220.1.sm.mk, Zpz_sc00738.1.g00180.1.am.mk, Zpz_sc00838.1.g00260.1.sm.mkhc, Zpz_sc03266.1.g00050.1.sm.mk, Zpz_sc00823.1.g00130.1.sm.mkhc, Zpz_sc00035.1.g00500.1.sm.mkhc, Zpz_sc03922.1.g00060.1.am.mk, Zpz_sc03569.1.g00010.1.am.mk, Zpz_sc02041.1.g00120.1.sm.mk, Zpz_sc01221.1.g00120.1.am.mk, Zpz_sc00966.1.g00220.1.am.mk, Zpz_sc01608.1.g00060.1.sm.mk,
Zpz_sc04209.1.g00030.1.sm.mkhc, Zpz_sc02097.1.g00050.1.am.mk, Zpz_sc00313.1.g00190.1.am.mk, Zpz_sc01559.1.g00160.1.sm.mk, Zpz_sc03021.1.g00070.1.am.mk, Zpz_sc00675.1.g00200.1.sm.mk, Zpz_sc00839.1.g00120.1.am.mk, Zpz_sc00868.1.g00050.1.am.mk, Zpz_sc00532.1.g00120.1.sm.mk, Zpz_sc02506.1.g00100.1.am.mkhc, Zpz_sc00771.1.g00190.1.sm.mk, Zpz_sc00717.1.g00090.1.sm.mkhc, Zpz_sc09968.1.g00010.1.am.mk, Zpz_sc00352.1.g00080.1.am.mk, Zpz_sc02569.1.g00040.1.am.mk, Zpz_sc05997.1.g00020.1.sm.mk, Zpz_sc01598.1.g00090.1.sm.mkhc, Zpz_sc00531.1.g00200.1.sm.mkhc, Zpz_sc00389.1.g00210.1.am.mk, Zpz_sc01721.1.g00140.1.sm.mkhc, Zpz_sc00712.1.g00060.1.am.mk, Zpz_sc00709.1.g00150.1.sm.mkhc, Zpz_sc01314.1.g00130.1.sm.mk, Zpz_sc03732.1.g00040.1.am.mk, Zpz_sc03174.1.g00050.1.sm.mk,
Zpz_sc00416.1.g00010.1.sm.mk, Zpz_sc00483.1.g00110.1.sm.mk, Zpz_sc00998.1.g00290.1.sm.mkhc, Zpz_sc04658.1.g00020.1.am.mk, Zpz_sc02772.1.g00010.1.sm.mkhc, Zpz_sc00858.1.g00120.1.sm.mkhc, Zpz_sc06226.1.g00010.1.am.mk, Zpz_sc00321.1.g00120.1.am.mk, Zpz_sc03683.1.g00040.1.sm.mkhc, Zpz_sc00605.1.g00020.1.sm.mkhc, Zpz_sc00030.1.g00400.1.sm.mk, Zpz_sc01966.1.g00120.1.sm.mkhc, Zpz_sc00303.1.g00200.1.sm.mk, Zpz_sc00497.1.g00140.1.sm.mkhc, Zpz_sc00159.1.g00060.1.am.mk, Zpz_sc00205.1.g00070.1.sm.mkhc, Zpz_sc00113.1.g00690.1.am.mk, Zpz_sc00526.1.g00310.1.am.mk, Zpz_sc00938.1.g00170.1.am.mk, Zpz_sc01256.1.g00090.1.sm.mkhc, Zpz_sc00510.1.g00170.1.sm.mk, Zpz_sc03306.1.g00010.1.sm.mkhc, Zpz_sc01843.1.g00080.1.am.mk, Zpz_sc00239.1.g00020.1.sm.mk, Zpz_sc00341.1.g00140.1.am.mkhc,
Zpz_sc01072.1.g00220.1.sm.mk, Zpz_sc00853.1.g00220.1.am.mk, Zpz_sc00119.1.g00310.1.sm.mkhc, Zpz_sc00221.1.g00270.1.sm.mkhc, Zpz_sc00906.1.g00060.1.am.mk, Zpz_sc00132.1.g00140.1.am.mk, Zpz_sc02227.1.g00030.1.sm.mkhc, Zpz_sc02166.1.g00070.1.sm.mk, Zpz_sc01748.1.g00060.1.sm.mkhc, Zpz_sc00467.1.g00100.1.sm.mkhc, Zpz_sc04189.1.g00030.1.am.mkhc, Zpz_sc00651.1.g00040.1.am.mk, Zpz_sc00851.1.g00230.1.sm.mkhc, Zpz_sc00350.1.g00100.1.sm.mk, Zpz_sc00149.1.g00440.1.sm.mk, Zpz_sc00716.1.g00050.1.sm.mkhc, Zpz_sc00080.1.g00020.1.sm.mkhc, Zpz_sc04755.1.g00030.1.sm.mk, Zpz_sc00454.1.g00070.1.am.mk, Zpz_sc05807.1.g00010.1.am.mk, Zpz_sc00346.1.g00410.1.sm.mk, Zpz_sc01818.1.g00100.1.sm.mkhc, Zpz_sc05835.1.g00030.1.sm.mk, Zpz_sc00301.1.g00090.1.sm.mkhc, Zpz_sc00033.1.g00360.1.am.mk,
Zpz_sc02130.1.g00070.1.sm.mkhc, Zpz_sc02201.1.g00030.1.am.mk, Zpz_sc00045.1.g00700.1.sm.mkhc, Zpz_sc00592.1.g00160.1.es.mkhc, Zpz_sc00940.1.g00240.1.sm.mkhc, Zpz_sc00399.1.g00130.1.am.mk, Zpz_sc00667.1.g00040.1.sm.mk, Zpz_sc00375.1.g00230.1.am.mk, Zpz_sc00124.1.g00590.1.sm.mkhc, Zpz_sc04923.1.g00010.1.sm.mk, Zpz_sc01185.1.g00080.1.am.mk, Zpz_sc00901.1.g00040.1.sm.mk, Zpz_sc01660.1.g00110.1.sm.mk, Zpz_sc02670.1.g00040.1.sm.mkhc, Zpz_sc06791.1.g00010.1.sm.mkhc, Zpz_sc01002.1.g00120.1.sm.mkhc, Zpz_sc04543.1.g00010.1.am.mk, Zpz_sc00369.1.g00140.1.sm.mk, Zpz_sc01955.1.g00010.1.am.mk, Zpz_sc04008.1.g00060.1.sm.mkhc, Zpz_sc01322.1.g00080.1.am.mk, Zpz_sc00022.1.g00520.1.am.mk, Zpz_sc02202.1.g00010.1.am.mk, Zpz_sc00707.1.g00260.1.am.mk, Zpz_sc00036.1.g00080.1.am.mk,
Zpz_sc02655.1.g00070.1.sm.mkhc, Zpz_sc02947.1.g00030.1.sm.mk, Zpz_sc00175.1.g00270.1.sm.mkhc, Zpz_sc00700.1.g00200.1.sm.mkhc, Zpz_sc04026.1.g00050.1.sm.mkhc, Zpz_sc00787.1.g00050.1.am.mkhc, Zpz_sc02078.1.g00050.1.sm.mk, Zpz_sc01421.1.g00070.1.am.mk, Zpz_sc00621.1.g00050.1.sm.mk, Zpz_sc04904.1.g00030.1.am.mk, Zpz_sc04105.1.g00010.1.am.mk, Zpz_sc00046.1.g00630.1.sm.mk, Zpz_sc00036.1.g01100.1.am.mkhc, Zpz_sc00517.1.g00040.1.am.mk, Zpz_sc00454.1.g00040.1.sm.mkhc, Zpz_sc01218.1.g00050.1.sm.mk, Zpz_sc00548.1.g00130.1.sm.mkhc, Zpz_sc00160.1.g00250.1.sm.mkhc, Zpz_sc00314.1.g00030.1.am.mk, Zpz_sc00024.1.g00200.1.sm.mk, Zpz_sc00011.1.g00450.1.sm.mk, Zpz_sc01323.1.g00180.1.sm.mk, Zpz_sc01118.1.g00140.1.sm.mk, Zpz_sc00544.1.g00080.1.am.mk, Zpz_sc04068.1.g00040.1.sm.mkhc,
Zpz_sc00613.1.g00060.1.am.mk, Zpz_sc01518.1.g00060.1.sm.mkhc, Zpz_sc00691.1.g00100.1.sm.mkhc, Zpz_sc02130.1.g00130.1.am.mkhc, Zpz_sc00004.1.g00930.1.sm.mk, Zpz_sc00155.1.g00560.1.sm.mk, Zpz_sc00578.1.g00130.1.am.mk, Zpz_sc01096.1.g00100.1.sm.mk, Zpz_sc03680.1.g00040.1.am.mk, Zpz_sc00160.1.g00380.1.sm.mkhc, Zpz_sc00789.1.g00070.1.sm.mk, Zpz_sc00529.1.g00190.1.sm.mkhc, Zpz_sc02378.1.g00040.1.am.mk, Zpz_sc01877.1.g00050.1.am.mk, Zpz_sc00382.1.g00420.1.sm.mkhc, Zpz_sc00760.1.g00230.1.sm.mk, Zpz_sc00863.1.g00040.1.am.mk, Zpz_sc00522.1.g00450.1.sm.mk, Zpz_sc00301.1.g00100.1.am.mk, Zpz_sc00011.1.g00110.1.am.mkhc, Zpz_sc03885.1.g00010.1.sm.mkhc, Zpz_sc02207.1.g00090.1.sm.mk, Zpz_sc01777.1.g00010.1.am.mk, Zpz_sc00518.1.g00210.1.sm.mk, Zpz_sc03231.1.g00040.1.sm.mkhc,
Zpz_sc00847.1.g00050.1.sm.mkhc, Zpz_sc00099.1.g00220.1.am.mk, Zpz_sc03262.1.g00060.1.sm.mk, Zpz_sc02404.1.g00030.1.sm.mk, Zpz_sc02263.1.g00010.1.am.mk, Zpz_sc00066.1.g00010.1.sm.mk, Zpz_sc00923.1.g00130.1.sm.mk, Zpz_sc00645.1.g00330.1.sm.mk, Zpz_sc02592.1.g00010.1.sm.mkhc, Zpz_sc01259.1.g00070.1.am.mkhc, Zpz_sc03634.1.g00040.1.sm.mkhc, Zpz_sc00721.1.g00160.1.sm.mk, Zpz_sc02844.1.g00070.1.am.mk, Zpz_sc01993.1.g00050.1.sm.mkhc, Zpz_sc03231.1.g00030.1.sm.mk, Zpz_sc00097.1.g00380.1.sm.mkhc, Zpz_sc01923.1.g00050.1.am.mk, Zpz_sc01431.1.g00030.1.sm.mk, Zpz_sc03307.1.g00040.1.sm.mk, Zpz_sc01770.1.g00180.1.am.mkhc, Zpz_sc00003.1.g00140.1.am.mk, Zpz_sc01462.1.g00060.1.sm.mk, Zpz_sc03099.1.g00030.1.am.mk, Zpz_sc05626.1.g00010.1.am.mk, Zpz_sc01101.1.g00030.1.sm.mk,
Zpz_sc00298.1.g00010.1.sm.mk, Zpz_sc01130.1.g00140.1.sm.mk, Zpz_sc00074.1.g00690.1.sm.mk, Zpz_sc01790.1.g00070.1.sm.mk, Zpz_sc02025.1.g00030.1.am.mk, Zpz_sc01705.1.g00050.1.sm.mk, Zpz_sc00851.1.g00200.1.am.mk, Zpz_sc01128.1.g00200.1.am.mk, Zpz_sc01408.1.g00010.1.sm.mkhc, Zpz_sc00330.1.g00210.1.sm.mk, Zpz_sc00477.1.g00120.1.am.mk, Zpz_sc05023.1.g00010.1.am.mk, Zpz_sc00405.1.g00260.1.am.mk, Zpz_sc00046.1.g00940.1.am.mkhc, Zpz_sc01667.1.g00060.1.sm.mkhc, Zpz_sc00406.1.g00250.1.sm.mk, Zpz_sc00026.1.g00840.1.sm.mkhc, Zpz_sc01696.1.g00200.1.sm.mkhc, Zpz_sc02902.1.g00020.1.am.mk, Zpz_sc00896.1.g00020.1.am.mk, Zpz_sc00282.1.g00380.1.sm.mk, Zpz_sc00242.1.g00380.1.sm.mkhc, Zpz_sc03501.1.g00070.1.am.mk, Zpz_sc02845.1.g00040.1.am.mk, Zpz_sc01818.1.g00020.1.am.mk,
Zpz_sc01071.1.g00120.1.sm.mkhc, Zpz_sc02197.1.g00010.1.am.mk, Zpz_sc01547.1.g00190.1.am.mk, Zpz_sc00275.1.g00030.1.am.mk, Zpz_sc00890.1.g00010.1.sm.mk, Zpz_sc00614.1.g00300.1.sm.mk, Zpz_sc00044.1.g00060.1.sm.mkhc, Zpz_sc03651.1.g00020.1.sm.mk, Zpz_sc03618.1.g00020.1.am.mk, Zpz_sc02524.1.g00130.1.sm.mkhc, Zpz_sc01017.1.g00050.1.sm.mk, Zpz_sc00194.1.g00460.1.am.mk, Zpz_sc00655.1.g00050.1.am.mk, Zpz_sc00365.1.g00050.1.sm.mkhc, Zpz_sc01329.1.g00050.1.sm.mk, Zpz_sc02091.1.g00010.1.sm.mkhc, Zpz_sc02937.1.g00060.1.sm.mkhc, Zpz_sc01277.1.g00230.1.sm.mkhc, Zpz_sc00857.1.g00290.1.am.mk, Zpz_sc01536.1.g00200.1.sm.mk, Zpz_sc00931.1.g00180.1.am.mk, Zpz_sc03525.1.g00010.1.sm.mkhc, Zpz_sc00062.1.g00330.1.am.mkhc, Zpz_sc01914.1.g00070.1.am.mkhc, Zpz_sc02174.1.g00010.1.am.mk,
Zpz_sc00383.1.g00100.1.am.mk, Zpz_sc00432.1.g00090.1.sm.mkhc, Zpz_sc00064.1.g00090.1.am.mkhc, Zpz_sc00094.1.g00270.1.am.mk, Zpz_sc02227.1.g00080.1.sm.mkhc, Zpz_sc00232.1.g00400.1.am.mk, Zpz_sc02067.1.g00030.1.sm.mkhc, Zpz_sc01579.1.g00170.1.sm.mk, Zpz_sc00065.1.g00030.1.sm.mkhc, Zpz_sc03210.1.g00010.1.am.mk, Zpz_sc02181.1.g00070.1.am.mk, Zpz_sc01543.1.g00100.1.am.mk, Zpz_sc00332.1.g00010.1.sm.mkhc, Zpz_sc00120.1.g00830.1.sm.mk, Zpz_sc03824.1.g00010.1.am.mk, Zpz_sc05990.1.g00010.1.am.mk, Zpz_sc00235.1.g00350.1.sm.mk, Zpz_sc00443.1.g00310.1.sm.mkhc, Zpz_sc00026.1.g00500.1.am.mkhc, Zpz_sc02059.1.g00080.1.am.mk, Zpz_sc00396.1.g00060.1.sm.mk, Zpz_sc00237.1.g00560.1.am.mk, Zpz_sc01092.1.g00210.1.am.mkhc, Zpz_sc02295.1.g00050.1.am.mk, Zpz_sc00318.1.g00210.1.sm.mkhc,
Zpz_sc00800.1.g00280.1.sm.mkhc, Zpz_sc02440.1.g00130.1.sm.mkhc, Zpz_sc00104.1.g00290.1.sm.mkhc, Zpz_sc00033.1.g00420.1.sm.mk, Zpz_sc00363.1.g00400.1.am.mkhc, Zpz_sc00115.1.g00140.1.sm.mk, Zpz_sc00472.1.g00210.1.sm.mkhc, Zpz_sc00104.1.g00550.1.am.mk, Zpz_sc00690.1.g00200.1.sm.mkhc, Zpz_sc00037.1.g00230.1.sm.mkhc, Zpz_sc01336.1.g00110.1.am.mk, Zpz_sc00166.1.g00210.1.am.mk, Zpz_sc04737.1.g00070.1.am.mk, Zpz_sc00168.1.g00030.1.sm.mkhc, Zpz_sc03776.1.g00010.1.am.mk, Zpz_sc03257.1.g00010.1.am.mkhc, Zpz_sc00236.1.g00200.1.sm.mkhc, Zpz_sc01312.1.g00110.1.am.mk, Zpz_sc00336.1.g00440.1.sm.mkhc, Zpz_sc06236.1.g00010.1.am.mk, Zpz_sc03148.1.g00010.1.sm.mk, Zpz_sc01861.1.g00090.1.am.mk, Zpz_sc00730.1.g00090.1.am.mkhc, Zpz_sc00898.1.g00100.1.sm.mk, Zpz_sc00172.1.g00070.1.am.mkhc,
Zpz_sc03634.1.g00050.1.sm.mkhc, Zpz_sc00934.1.g00040.1.sm.mk, Zpz_sc00005.1.g00060.1.am.mk, Zpz_sc00712.1.g00290.1.sm.mkhc, Zpz_sc03214.1.g00050.1.sm.mkhc, Zpz_sc00288.1.g00060.1.sm.mk, Zpz_sc01534.1.g00080.1.sm.mkhc, Zpz_sc01535.1.g00100.1.am.mk, Zpz_sc02764.1.g00050.1.sm.mkhc, Zpz_sc01302.1.g00040.1.am.mkhc, Zpz_sc00529.1.g00290.1.sm.mkhc, Zpz_sc01475.1.g00020.1.am.mk, Zpz_sc00187.1.g00390.1.sm.mkhc, Zpz_sc01225.1.g00140.1.sm.mkhc, Zpz_sc09875.1.g00010.1.am.mk, Zpz_sc00391.1.g00160.1.sm.mk, Zpz_sc00535.1.g00280.1.am.mk, Zpz_sc00314.1.g00460.1.sm.mk, Zpz_sc00559.1.g00270.1.am.mk, Zpz_sc01402.1.g00140.1.sm.mkhc, Zpz_sc00783.1.g00140.1.sm.mkhc, Zpz_sc01750.1.g00050.1.am.mk, Zpz_sc01106.1.g00050.1.am.mk, Zpz_sc00063.1.g00300.1.am.mk, Zpz_sc00385.1.g00110.1.sm.mkhc,
Zpz_sc00532.1.g00340.1.sm.mk, Zpz_sc00822.1.g00110.1.am.mkhc, Zpz_sc00260.1.g00030.1.am.mk, Zpz_sc00238.1.g00290.1.sm.mkhc, Zpz_sc02641.1.g00040.1.sm.mkhc, Zpz_sc00926.1.g00200.1.am.mk, Zpz_sc01370.1.g00110.1.am.mkhc, Zpz_sc00134.1.g00660.1.am.mk, Zpz_sc00670.1.g00260.1.sm.mkhc, Zpz_sc00113.1.g00520.1.am.mk, Zpz_sc02080.1.g00090.1.sm.mkhc, Zpz_sc01913.1.g00040.1.sm.mkhc, Zpz_sc00311.1.g00280.1.am.mk, Zpz_sc03136.1.g00050.1.sm.mkhc, Zpz_sc00147.1.g00040.1.sm.mk, Zpz_sc00217.1.g00130.1.sm.mk, Zpz_sc00826.1.g00070.1.am.mk, Zpz_sc00486.1.g00210.1.sm.mkhc, Zpz_sc00213.1.g00100.1.sm.mkhc, Zpz_sc00020.1.g01200.1.am.mk, Zpz_sc00062.1.g00090.1.am.mk, Zpz_sc04381.1.g00020.1.am.mk, Zpz_sc01154.1.g00020.1.sm.mkhc, Zpz_sc00034.1.g00030.1.sm.mk, Zpz_sc01404.1.g00070.1.am.mk,
Zpz_sc01540.1.g00010.1.am.mk, Zpz_sc00934.1.g00140.1.sm.mkhc, Zpz_sc00020.1.g00820.1.am.mk, Zpz_sc01607.1.g00200.1.sm.mkhc, Zpz_sc00569.1.g00200.1.sm.mkhc, Zpz_sc00467.1.g00070.1.am.mk, Zpz_sc00064.1.g00480.1.sm.mkhc, Zpz_sc00655.1.g00080.1.sm.mk, Zpz_sc06272.1.g00010.1.am.mk, Zpz_sc02072.1.g00090.1.sm.mkhc, Zpz_sc01072.1.g00140.1.sm.mk, Zpz_sc02024.1.g00030.1.am.mk, Zpz_sc01395.1.g00010.1.am.mk, Zpz_sc04432.1.g00020.1.sm.mkhc, Zpz_sc00545.1.g00050.1.sm.mkhc, Zpz_sc01039.1.g00190.1.am.mk, Zpz_sc04304.1.g00020.1.am.mk, Zpz_sc01442.1.g00050.1.sm.mkhc, Zpz_sc01005.1.g00200.1.sm.mkhc, Zpz_sc02156.1.g00140.1.sm.mk, Zpz_sc00097.1.g00430.1.sm.mk, Zpz_sc01112.1.g00010.1.am.mk, Zpz_sc00577.1.g00010.1.am.mk, Zpz_sc00004.1.g01330.1.sm.mk, Zpz_sc00055.1.g00010.1.sm.mk,
Zpz_sc00935.1.g00220.1.am.mk, Zpz_sc02966.1.g00030.1.es.mkhc, Zpz_sc01449.1.g00050.1.sm.mk, Zpz_sc00391.1.g00100.1.am.mkhc, Zpz_sc00144.1.g00230.1.am.mk, Zpz_sc00235.1.g00510.1.sm.mkhc, Zpz_sc09020.1.g00020.1.am.mk, Zpz_sc00371.1.g00360.1.am.mk, Zpz_sc00545.1.g00070.1.am.mk, Zpz_sc00210.1.g00480.1.es.mkhc, Zpz_sc03634.1.g00060.1.sm.mk, Zpz_sc03839.1.g00020.1.am.mkhc, Zpz_sc02661.1.g00020.1.am.mk, Zpz_sc00471.1.g00060.1.am.mk, Zpz_sc01964.1.g00070.1.am.mk, Zpz_sc02765.1.g00060.1.sm.mkhc, Zpz_sc02813.1.g00030.1.sm.mk, Zpz_sc00967.1.g00030.1.sm.mk, Zpz_sc01046.1.g00060.1.sm.mkhc, Zpz_sc00124.1.g00310.1.am.mk, Zpz_sc01297.1.g00020.1.am.mkhc, Zpz_sc00461.1.g00250.1.am.mkhc, Zpz_sc00260.1.g00040.1.sm.mk, Zpz_sc00350.1.g00020.1.am.mk, Zpz_sc00944.1.g00040.1.am.mk,
Zpz_sc01322.1.g00200.1.sm.mkhc, Zpz_sc00764.1.g00060.1.sm.mk, Zpz_sc00709.1.g00210.1.am.mk, Zpz_sc02646.1.g00020.1.am.mk, Zpz_sc01710.1.g00090.1.sm.mk, Zpz_sc03897.1.g00080.1.sm.mk, Zpz_sc11844.1.g00010.1.am.mk, Zpz_sc00449.1.g00070.1.sm.mkhc, Zpz_sc01747.1.g00050.1.am.mk, Zpz_sc01858.1.g00030.1.sm.mkhc, Zpz_sc00657.1.g00370.1.sm.mkhc, Zpz_sc00360.1.g00160.1.am.mk, Zpz_sc02225.1.g00050.1.am.mk, Zpz_sc03893.1.g00040.1.sm.mkhc, Zpz_sc03047.1.g00040.1.sm.mk, Zpz_sc00127.1.g00290.1.sm.mkhc, Zpz_sc01058.1.g00140.1.sm.mkhc, Zpz_sc02162.1.g00050.1.sm.mkhc, Zpz_sc00650.1.g00080.1.am.mk, Zpz_sc00444.1.g00240.1.sm.mk, Zpz_sc00259.1.g00490.1.sm.mk, Zpz_sc01092.1.g00170.1.am.mk, Zpz_sc01379.1.g00130.1.am.mk, Zpz_sc02953.1.g00060.1.am.mk, Zpz_sc01518.1.g00020.1.sm.mkhc,
Zpz_sc01844.1.g00040.1.am.mkhc, Zpz_sc00564.1.g00050.1.am.mk, Zpz_sc01692.1.g00120.1.am.mk, Zpz_sc00183.1.g00180.1.sm.mkhc, Zpz_sc03320.1.g00020.1.am.mk, Zpz_sc02557.1.g00030.1.sm.mkhc, Zpz_sc00902.1.g00120.1.sm.mk, Zpz_sc02032.1.g00180.1.am.mkhc, Zpz_sc00593.1.g00050.1.am.mk, Zpz_sc01022.1.g00170.1.sm.mkhc, Zpz_sc00777.1.g00170.1.am.mk, Zpz_sc00060.1.g00670.1.am.mk, Zpz_sc00117.1.g00380.1.am.mk, Zpz_sc00689.1.g00100.1.sm.mk, Zpz_sc01771.1.g00050.1.sm.mkhc, Zpz_sc00626.1.g00110.1.am.mk, Zpz_sc01808.1.g00040.1.es.mkhc, Zpz_sc00148.1.g00080.1.sm.mk, Zpz_sc00526.1.g00150.1.sm.mkhc, Zpz_sc02349.1.g00020.1.sm.mk, Zpz_sc00360.1.g00140.1.sm.mk, Zpz_sc03261.1.g00040.1.sm.mkhc, Zpz_sc00057.1.g00010.1.am.mk, Zpz_sc00143.1.g00540.1.sm.mkhc, Zpz_sc02323.1.g00030.1.am.mk,
Zpz_sc04151.1.g00030.1.sm.mkhc, Zpz_sc03801.1.g00010.1.sm.mkhc, Zpz_sc00806.1.g00040.1.am.mkhc, Zpz_sc00022.1.g00580.1.am.mk, Zpz_sc01614.1.g00030.1.sm.mk, Zpz_sc04122.1.g00020.1.am.mk, Zpz_sc00175.1.g00040.1.am.mk, Zpz_sc00315.1.g00380.1.sm.mkhc, Zpz_sc00281.1.g00510.1.am.mk, Zpz_sc03526.1.g00050.1.sm.mkhc, Zpz_sc00066.1.g00070.1.sm.mkhc, Zpz_sc00760.1.g00110.1.sm.mkhc, Zpz_sc00529.1.g00210.1.sm.mk, Zpz_sc01957.1.g00090.1.am.mk, Zpz_sc01949.1.g00050.1.am.mkhc, Zpz_sc00932.1.g00080.1.sm.mkhc, Zpz_sc00026.1.g01160.1.sm.mkhc, Zpz_sc00200.1.g00040.1.sm.mk, Zpz_sc02066.1.g00060.1.sm.mk, Zpz_sc00322.1.g00060.1.sm.mk, Zpz_sc00209.1.g00360.1.am.mk, Zpz_sc00306.1.g00210.1.sm.mkhc, Zpz_sc02806.1.g00050.1.sm.mkhc, Zpz_sc01455.1.g00100.1.am.mk, Zpz_sc00608.1.g00190.1.am.mk,
Zpz_sc00844.1.g00170.1.sm.mkhc, Zpz_sc03719.1.g00010.1.sm.mk, Zpz_sc01511.1.g00120.1.am.mk, Zpz_sc01032.1.g00190.1.am.mk, Zpz_sc00510.1.g00110.1.am.mkhc, Zpz_sc00257.1.g00450.1.am.mkhc, Zpz_sc02386.1.g00010.1.sm.mkhc, Zpz_sc04147.1.g00010.1.sm.mkhc, Zpz_sc00469.1.g00070.1.am.mk, Zpz_sc00543.1.g00030.1.am.mk, Zpz_sc00187.1.g00290.1.am.mk, Zpz_sc04081.1.g00030.1.sm.mkhc, Zpz_sc03365.1.g00040.1.am.mk, Zpz_sc00279.1.g00460.1.sm.mkhc, Zpz_sc01926.1.g00020.1.am.mk, Zpz_sc00037.1.g00220.1.am.mk, Zpz_sc01051.1.g00040.1.sm.mk, Zpz_sc02125.1.g00020.1.am.mk, Zpz_sc01391.1.g00050.1.am.mk, Zpz_sc00435.1.g00250.1.sm.mk, Zpz_sc01825.1.g00080.1.sm.mk, Zpz_sc00197.1.g00130.1.sm.mkhc, Zpz_sc00559.1.g00150.1.am.mk, Zpz_sc01141.1.g00030.1.sm.mkhc, Zpz_sc00578.1.g00150.1.am.mk,
Zpz_sc00032.1.g00480.1.sm.mkhc, Zpz_sc00830.1.g00080.1.sm.mkhc, Zpz_sc00196.1.g00400.1.am.mk, Zpz_sc00578.1.g00100.1.sm.mk, Zpz_sc01200.1.g00060.1.sm.mk, Zpz_sc00097.1.g00590.1.sm.mkhc, Zpz_sc01003.1.g00240.1.sm.mkhc, Zpz_sc00135.1.g00380.1.am.mk, Zpz_sc03945.1.g00020.1.sm.mkhc, Zpz_sc02513.1.g00050.1.sm.mk, Zpz_sc02088.1.g00100.1.sm.mkhc, Zpz_sc00359.1.g00190.1.sm.mkhc, Zpz_sc01218.1.g00080.1.am.mk, Zpz_sc04739.1.g00050.1.am.mk, Zpz_sc01213.1.g00120.1.am.mk, Zpz_sc00540.1.g00110.1.sm.mk, Zpz_sc00556.1.g00180.1.sm.mk, Zpz_sc03716.1.g00050.1.sm.mk, Zpz_sc00031.1.g00250.1.sm.mk, Zpz_sc00569.1.g00150.1.sm.mkhc, Zpz_sc01190.1.g00210.1.am.mk, Zpz_sc00002.1.g01050.1.sm.mk, Zpz_sc02106.1.g00110.1.sm.mk, Zpz_sc01466.1.g00090.1.am.mk, Zpz_sc00004.1.g01190.1.sm.mkhc,
Zpz_sc00316.1.g00360.1.am.mkhc, Zpz_sc01162.1.g00050.1.am.mkhc, Zpz_sc01621.1.g00030.1.sm.mk, Zpz_sc00104.1.g00100.1.sm.mkhc, Zpz_sc00120.1.g00030.1.am.mk, Zpz_sc02032.1.g00150.1.am.mkhc, Zpz_sc00590.1.g00110.1.sm.mkhc, Zpz_sc03628.1.g00040.1.am.mk, Zpz_sc00005.1.g00720.1.sm.mk, Zpz_sc00746.1.g00160.1.am.mk, Zpz_sc00241.1.g00270.1.sm.mkhc, Zpz_sc00644.1.g00150.1.sm.mk, Zpz_sc02866.1.g00080.1.am.mk, Zpz_sc00024.1.g00500.1.sm.mk, Zpz_sc00150.1.g00300.1.sm.mkhc, Zpz_sc00730.1.g00170.1.am.mk, Zpz_sc00714.1.g00200.1.am.mk, Zpz_sc00978.1.g00080.1.sm.mk, Zpz_sc00011.1.g00710.1.am.mk, Zpz_sc04234.1.g00010.1.am.mk, Zpz_sc02339.1.g00110.1.sm.mkhc, Zpz_sc00309.1.g00220.1.sm.mkhc, Zpz_sc00001.1.g01400.1.am.mk, Zpz_sc00307.1.g00060.1.sm.mkhc, Zpz_sc00791.1.g00140.1.sm.mkhc,
Zpz_sc03565.1.g00040.1.sm.mkhc, Zpz_sc00031.1.g00860.1.sm.mk, Zpz_sc00671.1.g00030.1.am.mk, Zpz_sc01719.1.g00150.1.sm.mk, Zpz_sc00951.1.g00050.1.sm.mkhc, Zpz_sc02323.1.g00020.1.am.mk, Zpz_sc00064.1.g00050.1.sm.mk, Zpz_sc01316.1.g00040.1.sm.mk, Zpz_sc01932.1.g00100.1.sm.mkhc, Zpz_sc01434.1.g00040.1.sm.mk, Zpz_sc00482.1.g00120.1.sm.mkhc, Zpz_sc00094.1.g00250.1.sm.mk, Zpz_sc00177.1.g00040.1.sm.mk, Zpz_sc01528.1.g00090.1.am.mk, Zpz_sc00946.1.g00190.1.sm.mkhc, Zpz_sc03059.1.g00050.1.sm.mkhc, Zpz_sc00371.1.g00240.1.sm.mkhc, Zpz_sc02373.1.g00050.1.sm.mkhc, Zpz_sc00001.1.g00870.1.sm.mkhc, Zpz_sc00022.1.g00640.1.sm.mk, Zpz_sc08403.1.g00010.1.am.mk, Zpz_sc00298.1.g00190.1.am.mk, Zpz_sc00897.1.g00200.1.sm.mkhc, Zpz_sc01717.1.g00120.1.am.mk, Zpz_sc01230.1.g00210.1.am.mk,
Zpz_sc03557.1.g00060.1.sm.mkhc, Zpz_sc02777.1.g00070.1.sm.mkhc, Zpz_sc01531.1.g00020.1.sm.mkhc, Zpz_sc03712.1.g00010.1.sm.mkhc, Zpz_sc00016.1.g00500.1.sm.mk, Zpz_sc00017.1.g00440.1.am.mkhc, Zpz_sc00022.1.g00950.1.sm.mkhc, Zpz_sc00008.1.g01430.1.sm.mkhc, Zpz_sc00174.1.g00360.1.sm.mkhc, Zpz_sc01129.1.g00060.1.sm.mk, Zpz_sc02412.1.g00020.1.am.mk, Zpz_sc03894.1.g00040.1.am.mk, Zpz_sc00745.1.g00140.1.sm.mk, Zpz_sc01680.1.g00070.1.am.mk, Zpz_sc02493.1.g00060.1.sm.mk, Zpz_sc01894.1.g00020.1.sm.mk, Zpz_sc00148.1.g00090.1.sm.mk, Zpz_sc00001.1.g02650.1.sm.mkhc, Zpz_sc00008.1.g00910.1.am.mk, Zpz_sc00878.1.g00270.1.sm.mk, Zpz_sc00370.1.g00300.1.am.mk, Zpz_sc00854.1.g00230.1.am.mk, Zpz_sc04243.1.g00010.1.am.mk, Zpz_sc03689.1.g00080.1.sm.mk, Zpz_sc00315.1.g00020.1.sm.mkhc,
Zpz_sc00142.1.g00550.1.sm.mkhc, Zpz_sc00189.1.g00130.1.sm.mk, Zpz_sc00120.1.g00680.1.sm.mkhc, Zpz_sc00001.1.g03350.1.sm.mk, Zpz_sc00048.1.g00580.1.am.mkhc, Zpz_sc02206.1.g00020.1.sm.mk, Zpz_sc00401.1.g00110.1.sm.mkhc, Zpz_sc02738.1.g00040.1.am.mk, Zpz_sc01392.1.g00060.1.sm.mkhc, Zpz_sc00029.1.g00820.1.sm.mk, Zpz_sc00713.1.g00140.1.am.mk, Zpz_sc01314.1.g00060.1.am.mk, Zpz_sc00504.1.g00130.1.am.mk, Zpz_sc00196.1.g00210.1.sm.mk, Zpz_sc00244.1.g00180.1.am.mk, Zpz_sc01808.1.g00090.1.sm.mk, Zpz_sc02517.1.g00060.1.sm.mk, Zpz_sc00294.1.g00020.1.am.mk, Zpz_sc04395.1.g00020.1.sm.mkhc, Zpz_sc01159.1.g00020.1.am.mk, Zpz_sc00195.1.g00210.1.am.mk, Zpz_sc01528.1.g00020.1.sm.mkhc, Zpz_sc11136.1.g00010.1.am.mk, Zpz_sc00257.1.g00210.1.am.mkhc, Zpz_sc06551.1.g00010.1.am.mk,
Zpz_sc01084.1.g00120.1.sm.mkhc, Zpz_sc01700.1.g00100.1.am.mk, Zpz_sc01124.1.g00020.1.sm.mkhc, Zpz_sc00521.1.g00120.1.am.mk, Zpz_sc00145.1.g00370.1.sm.mkhc, Zpz_sc00589.1.g00030.1.am.mk, Zpz_sc02443.1.g00100.1.sm.mkhc, Zpz_sc01782.1.g00140.1.am.mkhc, Zpz_sc05021.1.g00010.1.sm.mk, Zpz_sc00412.1.g00180.1.am.mk, Zpz_sc00077.1.g00210.1.am.mk, Zpz_sc02241.1.g00040.1.sm.mk, Zpz_sc00396.1.g00090.1.am.mk, Zpz_sc00438.1.g00320.1.sm.mk, Zpz_sc00799.1.g00030.1.sm.mk, Zpz_sc01309.1.g00140.1.sm.mkhc, Zpz_sc02692.1.g00100.1.am.mkhc, Zpz_sc02421.1.g00100.1.am.mk, Zpz_sc04054.1.g00010.1.am.mk, Zpz_sc01882.1.g00020.1.sm.mkhc, Zpz_sc00888.1.g00150.1.sm.mkhc, Zpz_sc03918.1.g00020.1.am.mk, Zpz_sc00376.1.g00130.1.am.mkhc, Zpz_sc00148.1.g00480.1.sm.mkhc, Zpz_sc02273.1.g00060.1.am.mk
